Root structure development

Organism: Oryza punctata
Source: Plant Reactome R-OPU-9640032; GO: root development (GO:0048364)

Inferred computationally, by protein orthology, from the curated rice pathway; names of forms and residue numbers follow that pathway's proteins.

Part of: Vegetative structure development
Contains the pathways:
- Development of root hair
- Primary root development
- Crown root development
- Lateral root development
- Root elongation

Genes (sub-pathways included) (34): GATB, OPUNC01G08500, OPUNC01G09450, OPUNC01G15280, OPUNC01G30260, OPUNC01G34540, OPUNC01G35140, OPUNC01G36600, OPUNC01G39010, OPUNC01G39160, OPUNC01G39220, OPUNC01G40990, OPUNC02G01080, OPUNC02G18040, OPUNC02G18710, OPUNC02G32470, OPUNC03G12710, OPUNC03G13650, OPUNC03G23710, OPUNC03G30900, OPUNC03G38650, OPUNC04G15210, OPUNC05G03280, OPUNC05G13110, OPUNC05G25570, OPUNC06G00460, OPUNC06G03450, OPUNC06G05070, OPUNC06G05620, OPUNC07G06700, OPUNC08G03050, OPUNC09G13070, OPUNC10G08030, OPUNC10G18130